3-deoxy-D-manno-octulosonate biosynthesis in Oleiagrimonas citrea

Class: Carbohydrate biosynthesis. Proteins placed by automatic annotation (unreviewed entries).

Sub-pathway: 3-deoxy-D-manno-octulosonate from D-ribulose 5-phosphate
Step 2 of 3: 3-deoxy-8-phosphooctulonate synthase (EC 2.5.1.55). Genes: kdsA (HF690_09000, A0A846ZM86)
  D-arabinose 5-phosphate + phosphoenolpyruvate + H2O = 3-deoxy-alpha-D-manno-2-octulosonate-8-phosphate + phosphate [RHEA:14053]
